One subsystem of phaeogem Chrysoparadoxa australica, a genome-scale metabolic model of Chrysoparadoxa australica: 4 reactions and 22 genes.

- L-tryptophan + dioxygen => N-Formyl-L-kynurenine in the cytosol. D-tryptophan:oxygen 2,3-oxidoreductase (decyclizing), encoded by (C_australica_Contig_1263_5_1) or (C_australica_Contig_3946_1_1).
- N-Formyl-L-kynurenine + H2O => L-kynurenine + formate + H+ in the cytosol. aryl-formylamine amidohydrolase, encoded by C_australica_Contig_5350_1_1.
- H+ + L-kynurenine + dioxygen + NADPH => 3-hydroxy-L-kynurenine + H2O + NADP+ in the cytosol. Kynurenine 3-monooxygenase, encoded by (C_australica_Contig_523_7_6) or (C_australica_Contig_431_14_1) or (C_australica_Contig_998_6_1) or (C_australica_Contig_931_1_2) or (C_australica_Contig_7277_1_1) or (C_australica_Contig_828_9_1) or (C_australica_Contig_2088_2_6) or (C_australica_Contig_16219_1_1) or (C_australica_Contig_828_8_1 and C_australica_Contig_828_9_1) or (C_australica_Contig_4635_1_1 and C_australica_Contig_7351_1_1) or (C_australica_Contig_828_8_1) or (C_australica_Contig_1412_2_2) or (C_australica_Contig_1412_2_4) or (C_australica_Contig_10_2_1) or (C_australica_Contig_4719_1_1) or (C_australica_Contig_2643_3_1).
- 3-hydroxy-L-kynurenine + H2O => H+ + 3-hydroxyanthranilate + L-alanine in the cytosol. Kynureninase, encoded by (C_australica_Contig_11840_1_1) or (C_australica_Contig_19379_1_1) or (C_australica_Contig_4436_1_1).

Genes: C_australica_Contig_11840_1_1, C_australica_Contig_19379_1_1, C_australica_Contig_4436_1_1, C_australica_Contig_5350_1_1, C_australica_Contig_523_7_6, C_australica_Contig_431_14_1, C_australica_Contig_998_6_1, C_australica_Contig_931_1_2, C_australica_Contig_7277_1_1, C_australica_Contig_828_9_1, C_australica_Contig_2088_2_6, C_australica_Contig_16219_1_1, C_australica_Contig_828_8_1, C_australica_Contig_4635_1_1, C_australica_Contig_7351_1_1, C_australica_Contig_1412_2_2, C_australica_Contig_1412_2_4, C_australica_Contig_10_2_1, C_australica_Contig_4719_1_1, C_australica_Contig_2643_3_1, C_australica_Contig_1263_5_1, C_australica_Contig_3946_1_1

Subsystem: L-tryptophan degradation to 2-amino-3-carboxymuconate semialdehyde